Organism: Falsibacillus albus. Proteins placed by automatic annotation (unreviewed entries).

Sub-pathway: N-formimidoyl-L-glutamate from L-histidine
Step 1 of 3: histidine ammonia-lyase (EC 4.3.1.3). Genes: hutH (D9X91_19025, A0A3L7JQN5)
  L-histidine = trans-urocanate + NH4(+) [RHEA:21232]
Step 2 of 3: urocanate hydratase (EC 4.2.1.49). Genes: hutU (D9X91_10575, A0A3L7JZA7)
  4-imidazolone-5-propanoate = trans-urocanate + H2O [RHEA:13101]
Step 3 of 3: imidazolonepropionase (EC 3.5.2.7). Genes: hutI (D9X91_10580, A0A3L7JY66)
  4-imidazolone-5-propanoate + H2O = N-formimidoyl-L-glutamate [RHEA:23660]

Pathway: L-histidine degradation into L-glutamate (amino-acid degradation) in Falsibacillus albus.
